AGORA2 Brevibacterium casei S18: Pyrimidine catabolism
Organism: Brevibacterium casei S18
14 reactions and 9 genes.

reaction | equation | compartment | EC | gene rule | PMID
Cytosine Deaminase | cytosine + Water + proton -> Ammonium + uracil | cytosol | 3.5.4.1 | g.25726.CDS.3056 | -
dCTP aminohydrolase (dUMP-forming) | dCTP + 2 Water -> dUMP + Ammonium + Diphosphate | cytosol | - | g.25726.CDS.431 | -
5-Nucleotidase (dUMP) | dUMP + Water -> Deoxyuridine + hydrogenphosphate | cytosol | 3.1.3.5, 3.1.3.89 | g.25726.CDS.255 or g.25726.CDS.1257 | -
Dihydropyrimidinase (5, 6-Dihydrouracil) | 5,6-dihydrouracil + Water -> N-carbamoyl-beta-alaninate + proton | cytosol | 3.5.2.2 | g.25726.CDS.1299 | -
Dihydropyrimidinase (Dihydrothymine) | 5,6-dihydrothymine + Water -> 3-Ureidoisobutyrate + proton | cytosol | 3.5.2.2 | g.25726.CDS.1299 | -
DUTP Diphosphatase | dUTP + Water -> dUMP + proton + Diphosphate | cytosol | 3.6.1.-, 3.6.1.23, 3.6.1.9 | g.25726.CDS.1519 or g.25726.CDS.159 | -
5-Methylcytosine aminohydrolase | 5-Methylcytosine + Water + proton -> Ammonium + Thymine | cytosol | 3.5.4.1 | g.25726.CDS.3056 | -
Thymidine Phosphorylase | hydrogenphosphate + Thymidine <-> 2-Deoxy-D-ribose 1-phosphate + Thymine | cytosol | 2.4.2.2, 2.4.2.4 | g.25726.CDS.588 | -
5-Nucleotidase (UMP) | Water + UMP -> hydrogenphosphate + Uridine | cytosol | 3.1.3.5 | g.25726.CDS.1257 or g.25726.CDS.255 | -
5-Nucleotidase (dCMP) | dCMP + Water -> Deoxycytidine + hydrogenphosphate | cytosol | 3.1.3.5, 3.1.3.89 | g.25726.CDS.255 or g.25726.CDS.1257 | -
Deoxycytidine Deaminase | Deoxycytidine + Water + proton -> Deoxyuridine + Ammonium | cytosol | 3.5.4.5 | g.25726.CDS.431 or g.25726.CDS.2404 | -
5-Nucleotidase (CMP) | CMP + Water -> Cytidine + hydrogenphosphate | cytosol | 3.1.3.5, 3.1.3.91 | g.25726.CDS.255 or g.25726.CDS.1257 | -
Cytidine Deaminase | Cytidine + Water + proton -> Ammonium + Uridine | cytosol | 3.5.4.5 | g.25726.CDS.431 or g.25726.CDS.2404 | -
5-Nucleotidase (dTMP) | dTMP + Water -> hydrogenphosphate + Thymidine | cytosol | 3.1.3.35, 3.1.3.5, 3.1.3.89 | g.25726.CDS.255 or g.25726.CDS.1257 | -

Genes: g.25726.CDS.3056, g.25726.CDS.431, g.25726.CDS.2404, g.25726.CDS.1299, g.25726.CDS.1519, g.25726.CDS.159, g.25726.CDS.255, g.25726.CDS.1257, g.25726.CDS.588